Modulation of PI3K-Akt-mTOR signaling by bioactive sphingolipids
Organism: Gallus gallus. WikiPathways WP5192.
This pathway was inferred from Homo sapiens pathway WP5192.gpml (WP5192_r135482) with a 81.0% conversion rate.
Classified as: senile degeneration of brain

Modulation of the PI3K-Akt-mTOR signaling by bioactive sphinoglipids

Interactions (the order is not curated; it follows the arrows of the diagram):
1. Aging modifies ROS
2. ROS -| Sphingosine kinase 2 (Depending on the cell model used, this interaction has been found to either activate or inhibit)
3. ROS stimulates Sphingosine kinase 2 (Depending on the cell model used, this interaction has been found to either activate or inhibit)
4. Sphingosine kinase 2 -| ROS
5. Neurodegeneration modifies ROS
6. ROS:RNS:arginine:glucose complex stimulates AKT1 (with Stimulation or inhibition depending on the animal model used; this step inhibits AKT1; Depending on the cell model used, this interaction has been found to either activate or inhibit)
7. ROS:RNS:arginine:glucose complex stimulates Tuberous sclerosis protein
8. AKT1 stimulates Inhibitor of NF-kB kinase
9. AKT1 -| Tuberous sclerosis protein
10. AKT1 stimulates MTOR
11. Inhibitor of NF-kB kinase stimulates NFKB1
12. Inhibitor of NF-kB kinase stimulates MTOR
13. NFKB1 stimulates HIF1A
14. NFKB1 stimulates Inflammation (ROS:RNS complex)
15. HIF1A stimulates NFKB1 (with Stimulation or inhibition depending on the animal model used; this step inhibits NFKB1; Depending on the cell model used, this interaction has been found to either activate or inhibit)
16. Inflammation (ROS:RNS complex) stimulates NFKB1 (with Stimulation or inhibition depending on the animal model used; this step inhibits NFKB1; Depending on the cell model used, this interaction has been found to either activate or inhibit)
17. Inflammation (ROS:RNS complex) stimulates Neuro degeneration
18. Inflammation (ROS:RNS complex) stimulates Aging
19. Aging stimulates Neuro degeneration
20. MTOR stimulates NFKB1
21. MTOR -| Stress response
22. Stress response -| Neuro degeneration
23. Stress response -| Aging
24. Tuberous sclerosis protein -| Ras homolog enriched in the brain
25. Ras homolog enriched in the brain stimulates MTOR
26. Amino acids stimulates Ras homolog enriched in the brain
27. Amino acids stimulates MTOR
28. Sphingosine => Sphingosine 1-phosphate (catalysed by Sphingosine kinase 2)
29. Sphingosine => Ceramide (catalysed by CERS1)
30. Sphingosine 1-phosphate stimulates IGF1R (bound by S1PR1, S1PR3)
31. Sphingosine 1-phosphate stimulates PIK3CA (with Stimulation or inhibition depending on the animal model used; this step inhibits PIK3CA; Depending on the cell model used, this interaction has been found to either activate or inhibit)
32. Sphingosine 1-phosphate stimulates AKT1 (Depending on the cell model used, this interaction has been found to either activate or inhibit)
33. Sphingosine 1-phosphate -| AKT1 (with Stimulation or inhibition depending on the animal model used; Depending on the cell model used, this interaction has been found to either activate or inhibit)
34. Sphingosine 1-phosphate -| MTOR (inhibited by PLD1; stimulated by Protein associated with Myc; with Stimulation or inhibition depending on the animal model used; this step stimulates MTOR; Depending on the cell model used, this interaction has been found to either activate or inhibit)
35. IGF1R stimulates PIK3CA
36. PIK3CA stimulates Ceramide
37. PIK3CA stimulates AKT1
38. Ceramide -| PIK3CA
39. Ceramide -| AKT1
40. Ceramide => Sphingosine (catalysed by Neutral ceramidase)
41. Ceramide stimulates IGF1R (Depending on the cell model used, this interaction has been found to either activate or inhibit)
42. Ceramide -| IGF1R (Depending on the cell model used, this interaction has been found to either activate or inhibit)
43. Ceramide is linked to Ceramide
44. Ceramide => Ceramide 1-phosphates (catalysed by CERK)
45. Ceramide 1-phosphates stimulates PIK3CA

Genes and proteins (13): PIK3CA, CERS1, AKT1, Neutral ceramidase, HIF1A, S1PR1, PLD1, MTOR, IGF1R, NFKB1, CERK, Tuberous sclerosis protein, S1PR3

Metabolites: ROS, Inhibitor of NF-kB kinase, Sphingosine 1-phosphate, Ceramide 1-phosphates, Amino acids, RNS, Sphingosine, Ceramide, arginine, glucose

References:
- Jęśko H et al. (2019) The Cross-Talk Between Sphingolipids and Insulin-Like Growth Factor Signaling: Significance for Aging and Neurodegeneration. Mol Neurobiol. PMID 30140974